Organism: Pseudoduganella violacea. Proteins placed by automatic annotation (unreviewed entries).

Member: phosphopentomutase (EC 5.4.2.7). Genes: deoB (FHS03_002366, A0A7W5FTW6)
  alpha-D-ribose 1-phosphate = D-ribose 5-phosphate [RHEA:18793]
  2-deoxy-alpha-D-ribose 1-phosphate = 2-deoxy-D-ribose 5-phosphate [RHEA:27658]

Pathway: 5-phospho-alpha-D-ribose 1-diphosphate biosynthesis (metabolic intermediate biosynthesis) in Pseudoduganella violacea.
